Glycine, serine and threonine metabolism - Paremcibacter congregatus
KEGG pathway ecog00260
Organism: Paremcibacter congregatus (Prokaryotes > Bacteria > Alphaproteobacteria > Paremcibacter)
The steps and any description are KEGG's general ones. This genome's genes are matched to them by orthology.
Class: Metabolism > Amino acid metabolism

[Threonine biosynthesis, aspartate => homoserine => threonine (module M00018, complete in this genome)]
Step 1: L-Aspartate => 4-Phospho-L-aspartate. ATP + L-Aspartate <=> ADP + 4-Phospho-L-aspartate (R00480, EC 2.7.2.4). Catalysed by aspartate kinase: FIV45_16720, FIV45_17770.
Step 2: 4-Phospho-L-aspartate => L-Aspartate 4-semialdehyde. L-Aspartate 4-semialdehyde + Orthophosphate + NADP+ <=> 4-Phospho-L-aspartate + NADPH + H+ (R02291, EC 1.2.1.11). Catalysed by aspartate-semialdehyde dehydrogenase: FIV45_00300.
Step 3: L-Aspartate 4-semialdehyde <=> L-Homoserine. L-Homoserine + NAD+ <=> L-Aspartate 4-semialdehyde + NADH + H+ (R01773, EC 1.1.1.3). Catalysed by homoserine dehydrogenase: FIV45_05320. Alternatively: L-Homoserine + NADP+ <=> L-Aspartate 4-semialdehyde + NADPH + H+ (R01775, EC 1.1.1.3). Catalysed by homoserine dehydrogenase: FIV45_05320.
Step 4: L-Homoserine => O-Phospho-L-homoserine. ATP + L-Homoserine <=> ADP + O-Phospho-L-homoserine (R01771, EC 2.7.1.39). Catalysed by homoserine kinase type II: FIV45_13935.
Step 5: O-Phospho-L-homoserine => L-Threonine. O-Phospho-L-homoserine + H2O <=> L-Threonine + Orthophosphate (R01466, EC 4.2.3.1). Catalysed by threonine synthase: FIV45_04505.

[Ectoine biosynthesis, aspartate => ectoine (module M00033, complete in this genome)]
Step 1: L-Aspartate => 4-Phospho-L-aspartate. Reaction R00480 (FIV45_16720, FIV45_17770), as in step 1 of module M00018.
Step 2: 4-Phospho-L-aspartate => L-Aspartate 4-semialdehyde. Reaction R02291 (FIV45_00300), as in step 2 of module M00018.
Step 3: L-Aspartate 4-semialdehyde => L-2,4-Diaminobutanoate. L-Glutamate + L-Aspartate 4-semialdehyde <=> 2-Oxoglutarate + L-2,4-Diaminobutanoate (R06977, EC 2.6.1.76). Catalysed by diaminobutyrate-2-oxoglutarate transaminase: FIV45_11500, ectB (FIV45_16705).
Step 4: L-2,4-Diaminobutanoate => N(gamma)-Acetyldiaminobutyrate. L-2,4-Diaminobutanoate + Acetyl-CoA <=> N(gamma)-Acetyldiaminobutyrate + CoA (R06978, EC 2.3.1.178). Catalysed by L-2,4-diaminobutyric acid acetyltransferase: ectA (FIV45_16700).
Step 5: N(gamma)-Acetyldiaminobutyrate => Ectoine. N(gamma)-Acetyldiaminobutyrate <=> H2O + Ectoine (R06979, EC 4.2.1.108). Catalysed by L-ectoine synthase: FIV45_16710.

[Serine biosynthesis, glycerate-3P => serine (module M00020, complete in this genome)]
Step 1: 3-Phospho-D-glycerate <=> 3-Phosphonooxypyruvate. 3-Phospho-D-glycerate + NAD+ <=> 3-Phosphonooxypyruvate + NADH + H+ (R01513, EC 1.1.1.95). Catalysed by D-3-phosphoglycerate dehydrogenase / 2-oxoglutarate reductase: FIV45_04730.
Step 2: 3-Phosphonooxypyruvate <=> O-Phospho-L-serine. O-Phospho-L-serine + 2-Oxoglutarate <=> 3-Phosphonooxypyruvate + L-Glutamate (R04173, EC 2.6.1.52). Catalysed by phosphoserine aminotransferase: FIV45_04725.
Step 3: O-Phospho-L-serine => L-Serine. O-Phospho-L-serine + H2O <=> L-Serine + Orthophosphate (R00582, EC 3.1.3.3). Catalysed by phosphoserine phosphatase: serB (FIV45_01650).

[Glycine cleavage system (module M00621, complete in this genome)]
Step 1: Glycine + Lipoylprotein <=> [Protein]-S8-aminomethyldihydrolipoyllysine + CO2 (R03425, EC 1.4.4.2). Catalysed by glycine cleavage system P protein (glycine dehydrogenase) subunit 1: FIV45_13960; glycine cleavage system P protein (glycine dehydrogenase) subunit 2: FIV45_13965.
Step 2: [Protein]-S8-aminomethyldihydrolipoyllysine + Tetrahydrofolate <=> Dihydrolipoylprotein + 5,10-Methylenetetrahydrofolate + Ammonia (R04125, EC 2.1.2.10). Catalysed by glycine cleavage system T protein (aminomethyltransferase): gcvT (FIV45_13950).
Step 3: Dihydrolipoylprotein => Lipoylprotein. Dihydrolipoylprotein + NAD+ <=> Lipoylprotein + NADH + H+ (R03815, EC 1.8.1.4). Catalysed by dihydrolipoyl dehydrogenase: FIV45_00865, lpdA (FIV45_07360), lpdA (FIV45_08460).
Step 4: From the substrate of step 2: Glycine + Tetrahydrofolate => Ammonia + 5,10-Methylenetetrahydrofolate. Glycine + Tetrahydrofolate + NAD+ <=> 5,10-Methylenetetrahydrofolate + Ammonia + CO2 + NADH + H+ (R01221, EC 1.4.1.27). Catalysed by glycine cleavage system P protein (glycine dehydrogenase) subunit 1: FIV45_13960; glycine cleavage system P protein (glycine dehydrogenase) subunit 2: FIV45_13965; dihydrolipoyl dehydrogenase: FIV45_00865, lpdA; glycine cleavage system T protein (aminomethyltransferase): gcvT; glycine cleavage system H protein: gcvH (FIV45_13955).

[Further reactions]
Glycine <=> L-Serine. 5,10-Methylenetetrahydrofolate + Glycine + H2O <=> Tetrahydrofolate + L-Serine (R00945, EC 2.1.2.1). Catalysed by glycine hydroxymethyltransferase: FIV45_09000.
L-Serine => Pyruvate. L-Serine <=> Pyruvate + Ammonia (R00220, EC 4.3.1.17, 4.3.1.19). Catalysed by L-serine dehydratase: FIV45_15410; threonine dehydratase: FIV45_09040, FIV45_12865.
L-Threonine <=> Glycine. L-Threonine <=> Glycine + Acetaldehyde (R00751, EC 4.1.2.48). Catalysed by threonine aldolase: ltaE (FIV45_07225).
Glycine <=> L-2-Amino-3-oxobutanoic acid. Acetyl-CoA + Glycine <=> CoA + L-2-Amino-3-oxobutanoic acid (R00371, EC 2.3.1.29). Catalysed by glycine C-acetyltransferase: FIV45_16145.
Glycine <=> Glyoxylate. Glycine + 2-Oxoglutarate <=> Glyoxylate + L-Glutamate (R00372, EC 2.6.1.44). Catalysed by alanine-glyoxylate transaminase / serine-glyoxylate transaminase / serine-pyruvate transaminase: FIV45_16505.
Glycine => 5-Aminolevulinate. Succinyl-CoA + Glycine <=> 5-Aminolevulinate + CoA + CO2 (R00830, EC 2.3.1.37). Catalysed by 5-aminolevulinate synthase: hemA (FIV45_09015).
Glycine <=> L-Allothreonine. L-Allothreonine <=> Glycine + Acetaldehyde (R06171, EC 4.1.2.48). Catalysed by threonine aldolase: ltaE.
L-Threonine => 2-Oxobutanoate. L-Threonine <=> 2-Oxobutanoate + Ammonia (R00996, EC 4.3.1.19). Catalysed by threonine dehydratase: FIV45_09040, FIV45_12865.
L-Threonine => L-2-Amino-3-oxobutanoic acid. L-Threonine + NAD+ <=> L-2-Amino-3-oxobutanoic acid + NADH + H+ (R01465, EC 1.1.1.103). Catalysed by threonine 3-dehydrogenase: FIV45_16150.
L-Serine <=> Hydroxypyruvate. L-Serine + Pyruvate <=> Hydroxypyruvate + L-Alanine (R00585, EC 2.6.1.51). Catalysed by alanine-glyoxylate transaminase / serine-glyoxylate transaminase / serine-pyruvate transaminase: FIV45_16505.
L-Serine <=> Glycine. L-Serine + Glyoxylate <=> Hydroxypyruvate + Glycine (R00588, EC 2.6.1.45). Catalysed by alanine-glyoxylate transaminase / serine-glyoxylate transaminase / serine-pyruvate transaminase: FIV45_16505.
L-Serine => Phosphatidylserine. CDP-diacylglycerol + L-Serine <=> CMP + Phosphatidylserine (R01800, EC 2.7.8.8). Catalysed by CDP-diacylglycerol---serine O-phosphatidyltransferase: FIV45_13215.
L-Serine => L-Tryptophan. L-Serine + Indoleglycerol phosphate <=> L-Tryptophan + D-Glyceraldehyde 3-phosphate + H2O (R02722, EC 4.2.1.20). Catalysed by tryptophan synthase alpha chain: FIV45_01015; tryptophan synthase beta chain: trpB (FIV45_01020).
D-Glycerate <=> Hydroxypyruvate. D-Glycerate + NAD+ <=> Hydroxypyruvate + NADH + H+ (R01388, EC 1.1.1.81). Catalysed by glyoxylate/hydroxypyruvate reductase: FIV45_07685.
D-Glycerate <=> Hydroxypyruvate. D-Glycerate + NADP+ <=> Hydroxypyruvate + NADPH + H+ (R01392, EC 1.1.1.79, 1.1.1.81). Catalysed by glyoxylate/hydroxypyruvate reductase: FIV45_07685.
2-Phospho-D-glycerate <=> 3-Phospho-D-glycerate (R01518, EC 5.4.2.12). Catalysed by 2,3-bisphosphoglycerate-independent phosphoglycerate mutase: FIV45_15665.

[Modules complete in this genome]
Serine biosynthesis, glycerate-3P => serine (M00020)
Ectoine biosynthesis, aspartate => ectoine (M00033)
Threonine biosynthesis, aspartate => homoserine => threonine (M00018)
Glycine cleavage system (M00621)
